# Carbon fixation in photosynthetic organisms - Fructilactobacillus sanfranciscensis
KEGG pathway lsn00710
Organism: Fructilactobacillus sanfranciscensis (Prokaryotes > Bacteria > Bacilli > Fructilactobacillus)
Derived from the reference map by orthology, which does not show that the pathway is active here.
Class: Metabolism > Energy metabolism

## Reactions
  3-Phospho-D-glycerate => 3-Phospho-D-glyceroyl phosphate. ATP + 3-Phospho-D-glycerate <=> ADP + 3-Phospho-D-glyceroyl phosphate (R01512, EC 2.7.2.3). Catalysed by phosphoglycerate kinase: pgk (LSA_05280).
  3-Phospho-D-glyceroyl phosphate => D-Glyceraldehyde 3-phosphate. D-Glyceraldehyde 3-phosphate + Orthophosphate + NAD+ <=> 3-Phospho-D-glyceroyl phosphate + NADH + H+ (R01061, EC 1.2.1.12). Catalysed by glyceraldehyde 3-phosphate dehydrogenase (phosphorylating): gap (LSA_05270).
  D-Glyceraldehyde 3-phosphate <=> Glycerone phosphate (R01015, EC 5.3.1.1). Catalysed by triosephosphate isomerase (TIM): tpiA (LSA_05290).
  D-Ribose 5-phosphate <=> D-Ribulose 5-phosphate (R01056, EC 5.3.1.6). Catalysed by ribose 5-phosphate isomerase A: rpiA (LSA_04470).
  D-Xylulose 5-phosphate => D-Ribulose 5-phosphate. D-Ribulose 5-phosphate <=> D-Xylulose 5-phosphate (R01529, EC 5.1.3.1). Catalysed by ribulose-phosphate 3-epimerase: rpe (LSA_06700).
